Organism: Coraliomargarita sinensis. Proteins placed by automatic annotation (unreviewed entries).

Sub-pathway: D-fructose 6-phosphate from N-acetylneuraminate
Step 5 of 5: glucosamine-6-phosphate deaminase (EC 3.5.99.6). Genes: nagB (DDZ13_08985, A0A317ZF37)
  alpha-D-glucosamine 6-phosphate + H2O = beta-D-fructose 6-phosphate + NH4(+) [RHEA:12172]

Pathway: N-acetylneuraminate degradation (amino-sugar metabolism) in Coraliomargarita sinensis.
